MapMan bin: DNA damage response > mismatch repair (MMR) > MSH2-x mismatch repair heterodimer components
Species: Petunia axillaris
Database: MapMan bin assignment (PLAZA 5.0)
Identifier: 14.7.1
Parent bin: DNA damage response > mismatch repair (MMR)
Child terms with annotated genes: DNA damage response > mismatch repair (MMR) > MSH2-x mismatch repair heterodimer components > component MSH2 (2); DNA damage response > mismatch repair (MMR) > MSH2-x mismatch repair heterodimer components > component MSH3 (1); DNA damage response > mismatch repair (MMR) > MSH2-x mismatch repair heterodimer components > component MSH6 (1); DNA damage response > mismatch repair (MMR) > MSH2-x mismatch repair heterodimer components > component MSH7 (1)

DNA damage response > mismatch repair (MMR) > MSH2-x mismatch repair heterodimer components > component MSH2 (2):
Peaxi162Scf00013g00939, Peaxi162Scf00081g02227

DNA damage response > mismatch repair (MMR) > MSH2-x mismatch repair heterodimer components > component MSH3 (1):
Peaxi162Scf01452g00006

DNA damage response > mismatch repair (MMR) > MSH2-x mismatch repair heterodimer components > component MSH6 (1):
Peaxi162Scf00691g00115

DNA damage response > mismatch repair (MMR) > MSH2-x mismatch repair heterodimer components > component MSH7 (1):
Peaxi162Scf00560g00212
